Threonine biosynthesis from homoserine

Organism: Lactuca sativa
Source: Plant Reactome R-LSA-1119262; GO: L-threonine biosynthetic process (GO:0009088)

Inferred computationally, by protein orthology, from the curated rice pathway; names of forms and residue numbers follow that pathway's proteins.

Parent pathway: Amino acid biosynthesis

Steps in order:

Reaction 1: homoserine kinase
Inputs: homoserine + ATP
Outputs: O-phospho-L-homoserine + ADP
Location: plastid stroma
Catalysed by: Homologues of GHMP kinases ATP-binding protein (LOC_OS02G58510.1) [cytosol], homoserine kinase activity (EC 2.7.1.39)
Where:
  homoserine = L-homoserine
  Homologues of GHMP kinases ATP-binding protein (LOC_OS02G58510.1) = any of gene-LSAT_4X71321, gene-LSAT_8X121420
Follows, from another pathway: homoserine dehydrogenase (in Homoserine biosynthesis)
Leads to: step 2

Reaction 2: threonine synthase
Inputs: O-phospho-L-homoserine + H2O
Outputs: Pi + L-Thr
Location: cytosol
Catalysed by: Homologues of threonine synthase (LOC_OS01G49890.1), threonine synthase activity (EC 4.2.3.1)
Where:
  L-Thr = L-threonine zwitterion
  Homologues of threonine synthase (LOC_OS01G49890.1) = any of gene-LSAT_5X141661, gene-LSAT_5X21680

Participating genes (4): gene-LSAT_4X71321, gene-LSAT_5X141661, gene-LSAT_5X21680, gene-LSAT_8X121420